Selenocompound metabolism - Myxococcus stipitatus
KEGG pathway msd00450
Organism: Myxococcus stipitatus (Prokaryotes > Bacteria > Myxococcota > Myxococcus)
The steps and any description are KEGG's general ones. This genome's genes are matched to them by orthology.
Only part of this genome's gene assignments is listed here.
Class: Metabolism > Metabolism of other amino acids

Reactions:
- Hydrogen selenide => Selenophosphoric acid. ATP + Hydrogen selenide + H2O <=> AMP + Selenophosphoric acid + Orthophosphate (R03595, EC 2.7.9.3). Catalysed by selenide, water dikinase: MYSTI_02290.
- Selenate => Adenylyl selenate. ATP + Selenate <=> Diphosphate + Adenylyl selenate (R04929, EC 2.7.7.4). Catalysed by sulfate adenylyltransferase subunit 1: MYSTI_02682, MYSTI_04481; sulfate adenylyltransferase subunit 2: MYSTI_04482.
- Se-Methyl-L-selenocysteine => Methaneselenol. Se-Methyl-L-selenocysteine + H2O <=> Pyruvate + Ammonia + Methaneselenol (R09366, EC 4.4.1.1). Catalysed by cystathionine gamma-lyase: MYSTI_02331.
- L-Selenocysteine => L-Selenocystathionine. O-Phosphorylhomoserine + L-Selenocysteine <=> L-Selenocystathionine + Orthophosphate (R04944, EC 2.5.1.48). Catalysed by cystathionine gamma-synthase: MYSTI_01021, MYSTI_02247.
- L-Selenocystathionine => Selenohomocysteine. L-Selenocystathionine + H2O <=> Selenohomocysteine + Ammonia + Pyruvate (R04941, EC 4.4.1.13). Catalysed by cysteine-S-conjugate beta-lyase: MYSTI_01020.
- Selenohomocysteine => L-Selenomethionine. Selenohomocysteine + 5-Methyltetrahydropteroyltri-L-glutamate <=> L-Selenomethionine + Tetrahydropteroyltri-L-glutamate (R09365, EC 2.1.1.13). Catalysed by 5-methyltetrahydrofolate--homocysteine methyltransferase: MYSTI_02259.
- L-Selenomethionine => Methaneselenol. L-Selenomethionine + H2O <=> Methaneselenol + Ammonia + 2-Oxobutanoate (R04770, EC 4.4.1.1). Catalysed by cystathionine gamma-lyase: MYSTI_02331.
- L-Selenomethionine => Selenomethionyl-tRNA(Met). ATP + L-Selenomethionine + tRNA(Met) <=> AMP + Diphosphate + Selenomethionyl-tRNA(Met) (R04773, EC 6.1.1.10). Catalysed by methionyl-tRNA synthetase: MYSTI_03227.
- L-Selenocysteine => L-Selenocystathionine. O-Succinyl-L-homoserine + L-Selenocysteine <=> L-Selenocystathionine + Succinate (R04946, EC 2.5.1.48). Catalysed by cystathionine gamma-synthase: MYSTI_01021, MYSTI_02247.
